RNA processing > pre-mRNA splicing > intron-lariat-RNA degrading > intron-lariat-RNA degrading enzyme (DBR1)
Quercus lobata, MapMan bin assignment (PLAZA 5.0)

Identifier: 16.2.8.1
Parent bin: RNA processing > pre-mRNA splicing > intron-lariat-RNA degrading

Genes assigned to this bin (1):
- QL02p018098
